Triacylglycerol biosynthesis in Nocardia speluncae

Class: Glycerolipid metabolism. Proteins placed by automatic annotation (unreviewed entries).

Member: diacylglycerol O-acyltransferase (EC 2.3.1.20). Genes: HGA13_07570 (A0A846X9K7), HGA13_07555 (A0A846XA92), HGA13_05205 (A0A846XEX1), HGA13_13160 (A0A846XFQ0), HGA13_07685 (A0A846XGE1)
  an acyl-CoA + a 1,2-diacyl-sn-glycerol = a triacyl-sn-glycerol + CoA [RHEA:10868]
